A KEGG organism pathway
Organism: Brevipalpus obovatus (Eukaryotes > Animals > other Arthropods > Chelicerates)
Derived from the reference map by orthology, which does not show that the pathway is active here.
Only part of this genome's gene assignments is listed here.

Genes
* 141857800: ATP-binding cassette, subfamily B (MDR/TAP), member 7 [K05662]
* 141854577: ATP-binding cassette, subfamily C (CFTR/MRP), member 1 [K05665; EC 7.6.2.3]
* Abcd1 (141849906): ATP-binding cassette, subfamily D (ALD), member 2 [K05676; EC 7.6.2.4]
* Abcd3 (141857025): ATP-binding cassette, subfamily D (ALD), member 3 [K05677; EC 7.6.2.4]

The pathway described above: ABC transporters - Brevipalpus obovatus
KEGG pathway bobo02010
Class: Environmental Information Processing > Membrane transport

The ATP-binding cassette (ABC) transporters form one of the largest known protein families, and are widespread in bacteria, archaea, and eukaryotes. They couple ATP hydrolysis to active transport of a wide variety of substrates such as ions, sugars, lipids, sterols, peptides, proteins, and drugs. The structure of a prokaryotic ABC transporter usually consists of three components; typically two integral membrane proteins each having six transmembrane segments, two peripheral proteins that bind and hydrolyze ATP, and a periplasmic (or lipoprotein) substrate-binding protein. Many of the genes for the three components form operons as in fact observed in many bacterial and archaeal genomes. On the other hand, in a typical eukaryotic ABC transporter, the membrane spanning protein and the ATP-binding protein are fused, forming a multi-domain protein with the membrane-spanning domain (MSD) and the nucleotide-binding domain (NBD).
